Organism: Folsomia candida. Proteins placed by automatic annotation (unreviewed entries).

Member: dihydropyrimidine dehydrogenase (NADP(+)) (EC 1.3.1.2). Genes: Fcan01_19723 (A0A226DMJ4)
  5,6-dihydrouracil + NADP(+) = uracil + NADPH + H(+) [RHEA:18093]

Pathway: beta-alanine biosynthesis (amino-acid biosynthesis) in Folsomia candida.
